Carotenoid biosynthesis - Gordonia otitidis
KEGG pathway goi00906
Organism: Gordonia otitidis (Prokaryotes > Bacteria > Actinomycetota > Gordonia)
Projected from a reference pathway through KEGG orthologs, so not all of it need apply to this organism.
Class: Metabolism > Metabolism of terpenoids and polyketides

[Zeaxanthin biosynthesis, lycopene => beta-carotene => zeaxanthin (module M01045, partly present)]
1. Lycopene <=> gamma-Carotene (R05341, EC 5.5.1.19). Catalysed by lycopene beta-cyclase: LK459_21860.
2. gamma-Carotene <=> beta-Carotene (R03824, EC 5.5.1.19). Catalysed by lycopene beta-cyclase: LK459_21860.
3. beta-Carotene => beta-Cryptoxanthin. Reaction R07558. No gene is listed for this step.
4. beta-Cryptoxanthin => Zeaxanthin. Reaction R07559. No gene is listed for this step.

[Further reactions]
  delta-Carotene <=> alpha-Carotene (R06962, EC 5.5.1.19). Catalysed by lycopene beta-cyclase: LK459_21860.
  all-trans-Neurosporene <=> beta-Zeacarotene (R04801, EC 5.5.1.19). Catalysed by lycopene beta-cyclase: LK459_21860.
  beta-Zeacarotene <=> 7,8-Dihydro-beta-carotene (R07856, EC 5.5.1.19). Catalysed by lycopene beta-cyclase: LK459_21860.
